L-threonine biosynthesis in Planctomicrobium piriforme

Class: Amino-acid biosynthesis. Proteins placed by automatic annotation (unreviewed entries).

Sub-pathway: L-threonine from L-aspartate
Step 1 of 5: aspartate kinase (EC 2.7.2.4). Genes: SAMN05421753_10625 (A0A1I3FTM6)
  L-aspartate + ATP = 4-phospho-L-aspartate + ADP [RHEA:23776]
Step 2 of 5: aspartate-semialdehyde dehydrogenase (EC 1.2.1.11). Genes: asd (SAMN05421753_112225, A0A1I3LD11)
  L-aspartate 4-semialdehyde + phosphate + NADP(+) = 4-phospho-L-aspartate + NADPH + H(+) [RHEA:24284]
Step 3 of 5: homoserine dehydrogenase (EC 1.1.1.3). Genes: SAMN05421753_12341 (A0A1I3S7U8)
  L-homoserine + NADP(+) = L-aspartate 4-semialdehyde + NADPH + H(+) [RHEA:15761]
